Pathway: Teichoic acid biosynthesis - Acinetobacter bereziniae
KEGG pathway aber00552
Organism: Acinetobacter bereziniae (Prokaryotes > Bacteria > other Gammaproteobacteria > Acinetobacter)
Genes are placed on KEGG's reference pathway by orthology. The organism may not use every step.
Class: Metabolism > Glycan biosynthesis and metabolism

Teichoic acids (TAs) are a class of cell surface glycopolymers found in the cell wall of Gram-positive bacteria. They are anionic polymers consisting of glycerol phosphate (GroP) or ribitol phosphate (RboP) repeat units linked by phosphodiester bonds. There are two types of teichoic acids: wall teichoic acid (WTA), which is attached to peptidoglycan by a disaccharide linkage unit, and lipoteichoic acid (LTA), which is attached to the plasma membrane by the Glc-DAG anchor. The repat units of both WTA and LTA may further be modified by glycosyl residues and/or D-alanine esters, generating structural variations.

## Reactions
* di-trans,poly-cis-Undecaprenyl diphosphate => di-trans,poly-cis-Undecaprenyl phosphate. di-trans,poly-cis-Undecaprenyl diphosphate + H2O <=> di-trans,poly-cis-Undecaprenyl phosphate + Orthophosphate (R05627, EC 3.6.1.27). Catalysed by undecaprenyl-diphosphatase: BSR55_04500, BSR55_05840, BSR55_17345; undecaprenyl-diphosphatase: BSR55_02855.

## Compounds on the reference map, across all species
UDP-N-acetyl-alpha-D-glucosamine; Choline; D-Alanine; CDP-choline; Phosphatidylglycerol; CDP-glycerol; Choline phosphate; 1,2-Diacyl-sn-glycerol; CDP-ribitol; di-trans,poly-cis-Undecaprenyl diphosphate; UDP-2-acetamido-4-dehydro-2,6-dideoxyglucose; di-trans,poly-cis-Undecaprenyl phosphate; N-Acetyl-beta-D-mannosaminyl-(1->4)-N-acetyl-alpha-D-glucosaminyl-diphospho-ditrans,octacis-undecaprenol; UDP-D-glucose; UDP-D-galactose; UDP-N-acetyl-D-glucosamine; UDP-N-acetyl-D-galactosamine; UDP-N-acetyl-D-mannosamine; beta-GlcNAc-P-undecaprenol; N-Acetyl-alpha-D-glucosaminyl-diphospho-ditrans,octacis-undecaprenol; 4-O-[(2R)-1-Glycerophospho]-N-acetyl-beta-D-mannosaminyl-(1->4)-N-acetyl-alpha-D-glucosaminyl-diphospho-ditrans,octacis-undecaprenol; PolyGroP-WTA; alpha-Glycosylated WTA; Und-PP-GlcNAc-ManNAc-GroP-RboP; PolyRboP-WTA; beta-Glycosylated WTA; (Ala)1 (Glc)1 (GlcNAc)1 (Gro)1 (ManNAc)1 (Rib-ol)2 (*)1 (P)3 (PP-Und)1; (GlcNAc)1 (Gro)2 (ManNAc)1 (P)2 (PP-Und)1; (GlcNAc)1 (Gro)2 (ManNAc)1 (Rib-ol)1 (*)1 (P)3 (PP-Und)1; alpha-O-GlcNAcylated WTA; (Ala)1 (GlcNAc)2 (Gro)2 (ManNAc)1 (Rib-ol)1 (*)1 (P)3 (PP-Und)1; beta-O-GlcNAcylated WTA; (Ala)1 (GlcNAc)2 (Gro)2 (ManNAc)1 (Rib-ol)1 (*)1 (P)3 (PP-Und)1; (GlcNAc)2 (Gro)2 (ManNAc)1 (Rib-ol)1 (*)1 (P)3 (PP-Und)1; (Ala)1 (GlcNAc)2 (Gro)2 (ManNAc)1 (Rib-ol)1 (*)1 (P)3 (PP-Und)1; (Ala)1 (Glc)1 (GlcNAc)1 (Gro)2 (ManNAc)1 (*)1 (P)2 (PP-Und)1; beta-Glc-DAG; Glc2-DAG; GroP-Glc2DAG; Polyglycerolphosphate lipoteichoic acid; (DAG)1 (Glc)2 (GlcNAc)1 (Gro)2 (*)1 (P)2; (Ala)1 (DAG)1 (Glc)2 (GlcNAc)1 (Gro)2 (*)1 (P)2; alpha-Glc-DAG; GalGlc-DAG; GroP-Gal-Glc-DAG; Polyglycerolphosphate lipoteichoic acid; Und-P-Gal; (DAG)1 (Gal)2 (Glc)1 (Gro)2 (*)1 (P)2; (Ala)1 (DAG)1 (Gal)2 (Glc)1 (Gro)2 (*)1 (P)2; UDP-AATGal; (FucNAc4N)1 (PP-Und)1; (FucNAc4N)1 (Glc)1 (PP-Und)1; (FucNAc4N)1 (Glc)1 (Rib-ol)1 (P)1 (PP-Und)1; (FucNAc4N)1 (GalNAc)1 (Glc)1 (Rib-ol)1 (P)1 (PP-Und)1; (FucNAc4N)1 (GalNAc)2 (Glc)1 (Rib-ol)1 (P)1 (PP-Und)1; (Cho)1 (FucNAc4N)1 (GalNAc)2 (Glc)1 (Rib-ol)1 (P)2 (PP-Und)1; (Cho)2 (FucNAc4N)1 (GalNAc)2 (Glc)1 (Rib-ol)1 (P)3 (PP-Und)1; (Cho)4 (FucNAc4N)2 (GalNAc)4 (Glc)2 (Rib-ol)2 (*)1 (P)6 (PP-Und)1; (Cho)4 (DAG)1 (FucNAc4N)2 (GalNAc)4 (Glc)3 (Rib-ol)2 (*)1 (P)6

## Related pathways
* Glycerolipid metabolism; Terpenoid backbone biosynthesis
